Mitophagy - animal - Actinia tenebrosa (Australian red waratah sea anemone)
KEGG pathway aten04137
Organism: Actinia tenebrosa (Australian red waratah sea anemone) (Eukaryotes > Animals > other Eumetazoa > Cnidarians)
The steps and any description are KEGG's general ones. This genome's genes are matched to them by orthology.
Class: Cellular Processes > Transport and catabolism

Mitochondria act as the energy powerhouse of the cell, and are essential for eukaryotic cells to grow and function normally. However, deleterious byproducts of oxidative phosphorylation process called reactive oxidative species (ROS) lead to mitochondrial dysfunction. If the damage is too excessive to be repaired, such mitochondria are selectively recognized and targeted for degradation by a specific mode of autophagy, termed mitophagy. The loss of the mitochondrial membrane potential can induce mitophagy, involving the kinase PINK1 and the E3 ligase Parkin. PINK1 serves as the sensor for the mitochondrial depolarization and recruits Parkin, followed by ubiquitin-dependent recruitment of mitophagy receptors. There are also several PINK1/Parkin-independent mitophagy pathways, in which a group of LIR-containing receptors are required in response to different stimuli. Mitophagy contributes to the maintenance of a healthy mitochondrial network and the prevention of programmed cell death.

[Interactions and regulation (reference wiring, genes placed by orthology)]
116306414 [AMFR] activates the complex of 116286954 [RP-L40e]/116301579 [RP-L40e]/116302103 [RP-S27Ae] + 116289247 [MFN2] group (116289247 [MFN2], 116303412 [RHOT1], 116296788 [FKBP8], 116293357 [FKBP8], 116292097 [TOM70]) by ubiquitination.
116294857 [TRAF2]/116304828 [TRAF2]/116289125 [TRAF2] activates the complex of 116286954 [RP-L40e]/116301579 [RP-L40e]/116302103 [RP-S27Ae] + 116289247 [MFN2] group by ubiquitination.
116289017 [MARCH5] activates the complex of 116286954 [RP-L40e]/116301579 [RP-L40e]/116302103 [RP-S27Ae] + 116289247 [MFN2] group by ubiquitination.
116304043 [AMBRA1] activates 116303573 [PINK1] and 116307541 [HUWE1].
116303573 [PINK1] activates 116294607 [BCL2L1]/116296794 [BCL2L1]/116297096 [BCL2L1] by phosphorylation.
116294607 [BCL2L1]/116296794 [BCL2L1]/116297096 [BCL2L1] inhibits 116287126 [PGAM5].
116287126 [PGAM5] inhibits 116286382 [FUNDC1] by dephosphorylation.
116286382 [FUNDC1] binds 116303016 [GABARAP] group (116303016 [GABARAP], 116286733 [GABARAP], 116293826 [MAP1LC], 116306263 [MAP1LC]).
116307541 [HUWE1] activates the complex of 116286954 [RP-L40e]/116301579 [RP-L40e]/116302103 [RP-S27Ae] + 116289247 [MFN2] group by ubiquitination.
The complex of 116303573 [PINK1] + 116307534 [TOM40] + 116292097 [TOM70] + 116288378 [TOM20] activates 116306430 [SIAH1], 116289199 [ARIH1] and 116306937 [BECN].
The complex of 116303573 [PINK1] + 116307534 [TOM40] + 116292097 [TOM70] + 116288378 [TOM20] activates 116296685 [PARK2] by phosphorylation.
116289199 [ARIH1] activates the complex of 116286954 [RP-L40e]/116301579 [RP-L40e]/116302103 [RP-S27Ae] + 116289247 [MFN2] group by ubiquitination.
116306430 [SIAH1] activates the complex of 116286954 [RP-L40e]/116301579 [RP-L40e]/116302103 [RP-S27Ae] + 116289247 [MFN2] group by ubiquitination.
116296685 [PARK2] activates the complex of 116286954 [RP-L40e]/116301579 [RP-L40e]/116302103 [RP-S27Ae] + 116289247 [MFN2] group by ubiquitination.
116296685 [PARK2] inhibits 116289247 [MFN2].
116289247 [MFN2] binds 116302702 [OPA1].
116296490 [MUL1]/116307476 [MUL1] activates the complex of 116286954 [RP-L40e]/116301579 [RP-L40e]/116302103 [RP-S27Ae] + 116289247 [MFN2] group by ubiquitination.
116301657 [TBK1] activates 116290632 [SQSTM1] by phosphorylation.
116290632 [SQSTM1] binds 116303016 [GABARAP] group.
116298449 [USP8] activates 116296685 [PARK2].
116287888 [USP30] inhibits 116289247 [MFN2] group.
116289247 [MFN2] group binds 116302967 [TAX1BP1], 116290632 [SQSTM1] and 116299795 [NBR1].
116302967 [TAX1BP1] binds 116303016 [GABARAP] group.
116299795 [NBR1] binds 116303016 [GABARAP] group.
116296898 [CSNK2A]/116302782 [CSNK2B]/116304948 [CSNK2B] inhibits 116286382 [FUNDC1] by phosphorylation.
116293738 [BNIP3] binds 116303016 [GABARAP] group.
116286412 [KRAS]/116288200 [RRAS2] indirectly activates 116305063 [HIF1A].
116305063 [HIF1A] induces expression of 116293738 [BNIP3].
116288915 [EIF2S1] activates 116307396 [ATF4].
116307396 [ATF4] induces expression of 116296685 [PARK2].
116298847 [JNK] activates 116296388 [JUN]/116290086 [JUN]/116293414 [JUN] by phosphorylation.
116298598 [BCL2L13] binds 116303016 [GABARAP] group.
116296788 [FKBP8]/116293357 [FKBP8] binds 116303016 [GABARAP] group.
116296490 [MUL1]/116307476 [MUL1] binds 116303016 [GABARAP] group.
116286758 [SAM50] binds 116303016 [GABARAP] group.
116300145 [PHB2] binds 116303016 [GABARAP] group.
116288601 [MTX]/116306130 [MTX] binds 116303016 [GABARAP] group.
116303436 [RABGEF1]/116304175 [RABGEF1] activates 116296690 [RAB5B].
The complex of 116294143 [MON1] + 116302061 [CCZ1] activates 116301417 [RAB7A].
116296685 [PARK2] indirectly activates 116304335 [MITF].
116295233 [FIS1] activates 116298586 [TBC1D15]/116300909 [TBC1D15].
116298586 [TBC1D15]/116300909 [TBC1D15] activates 116301417 [RAB7A].

[Genes]
116304043: activating molecule in BECN1-regulated autophagy protein 1-like [K17985]
116303573: serine/threonine-protein kinase PINK1, mitochondrial-like isoform X1 [K05688; EC 2.7.11.1]
116307534: mitochondrial import receptor subunit TOM40 homolog [K11518]
116288378: mitochondrial import receptor subunit TOM20 homolog [K17770]
116292097: mitochondrial import receptor subunit TOM70-like [K17768]
116296685: E3 ubiquitin-protein ligase parkin-like [K04556; EC 2.3.2.31]
116289017: E3 ubiquitin-protein ligase MARCH5-like [K10660; EC 2.3.2.27]
116294857: TNF receptor-associated factor 2-like isoform X1 [K03173; EC 2.3.2.27]
116304828: TNF receptor-associated factor 2-like [K03173; EC 2.3.2.27]
116289125: TNF receptor-associated factor 2-like [K03173; EC 2.3.2.27]
116306414: E3 ubiquitin-protein ligase AMFR-like isoform X1 [K10636; EC 2.3.2.36]
116296490: uncharacterized protein LOC116296490 [K15688; EC 2.3.2.27]
116307476: mitochondrial ubiquitin ligase activator of NFKB 1-like [K15688; EC 2.3.2.27]
116307541: E3 ubiquitin-protein ligase HUWE1-like isoform X1 [K10592; EC 2.3.2.26]
116306430: E3 ubiquitin-protein ligase SIAH1-like [K04506; EC 2.3.2.27]
116289199: E3 ubiquitin-protein ligase arih1-like [K11968; EC 2.3.2.31]
116289247: mitofusin-2-like [K06030; EC 3.6.5.-]
116303412: mitochondrial Rho GTPase 1-A-like [K07870; EC 3.6.5.-]
116286954: ubiquitin [K02927]
116301579: ubiquitin-60S ribosomal protein L40 [K02927]
116302103: ubiquitin-40S ribosomal protein S27a [K02977]
116302967: tax1-binding protein 1 homolog B-like [K21347]
116290632: sequestosome-1-like [K14381]
116299795: next to BRCA1 gene 1 protein-like [K17987]
116301657: serine/threonine-protein kinase TBK1-like [K05410; EC 2.7.11.10]
116303016: gamma-aminobutyric acid receptor-associated protein [K08341]
116286733: gamma-aminobutyric acid receptor-associated protein-like 2 [K08341]
116293826: microtubule-associated proteins 1A/1B light chain 3A-like [K10435]
116306263: microtubule-associated proteins 1A/1B light chain 3C-like [K10435]
116306937: beclin-1-like [K08334]
116298449: ubiquitin carboxyl-terminal hydrolase 8-like [K11839; EC 3.4.19.12]
116287888: LOW QUALITY PROTEIN: ubiquitin carboxyl-terminal hydrolase 30-like [K11851; EC 3.4.19.12]
116294607: bcl-2-like protein 1 [K04570]
116296794: apoptosis regulator R11-like [K04570]
116297096: apoptosis regulator Bcl-2-like [K04570]
116287126: serine/threonine-protein phosphatase PGAM5, mitochondrial-like isoform X1 [K15637; EC 3.1.3.16]
116296898: casein kinase II subunit alpha-like isoform X1 [K03097; EC 2.7.11.1]
116302782: casein kinase II subunit beta-like [K03115]
116304948: casein kinase II subunit beta [K03115]
116286382: FUN14 domain-containing protein 1-like [K17986]
116293738: BCL2/adenovirus E1B 19 kDa protein-interacting protein 3-like [K15464]
116298598: uncharacterized protein LOC116298598 [K15485]
116296788: peptidyl-prolyl cis-trans isomerase FKBP8-like [K09574; EC 5.2.1.8]
116293357: peptidyl-prolyl cis-trans isomerase FKBP8-like [K09574; EC 5.2.1.8]
116286758: sorting and assembly machinery component 50 homolog [K07277]
116300145: prohibitin-2-like [K17081]
116288601: metaxin-2-like isoform X1 [K17776]
116306130: metaxin-1-like [K17776]
116288915: eukaryotic translation initiation factor 2 subunit 1-like [K03237]
116307396: uncharacterized protein LOC116307396 [K04374]
116298847: stress-activated protein kinase JNK-like isoform X1 [K04440; EC 2.7.11.24]
116296388: uncharacterized protein LOC116296388 [K04448]
116290086: transcription factor AP-1-like [K04448]
116293414: transcription factor jun-D-like [K04448]
116286412: GTPase HRas [K07827]
116288200: ras-like protein RAS2 [K07830]
116305063: endothelial PAS domain-containing protein 1-like [K08268]
116290670: forkhead box protein O3-like [K09408]
116304335: microphthalmia-associated transcription factor-like isoform X1 [K09455]
116303436: uncharacterized protein LOC116303436 isoform X1 [K20131]
116304175: rab5 GDP/GTP exchange factor-like [K20131]
116296690: ras-related protein Rab-5B-like [K07888]
116294143: vacuolar fusion protein MON1 homolog A-like [K20195]
116302061: vacuolar fusion protein CCZ1 homolog [K27045]
116301417: ras-related protein Rab-7a [K07897; EC 3.6.5.2]
116298586: TBC1 domain family member 15-like isoform X1 [K20168]
116300909: TBC1 domain family member 15-like [K20168]
116295233: mitochondrial fission 1 protein-like [K17969]
116300474: autophagy-related protein 9A-like [K17907]
116302702: dynamin-like 120 kDa protein, mitochondrial [K17079; EC 3.6.5.5]
116302752: transitional endoplasmic reticulum ATPase [K13525]
